Organism: Mycobacterium rhizamassiliense. Proteins placed by automatic annotation (unreviewed entries).

Other members. Genes: MRAB57_89 (A0A2U3NL78), MRAB57_3504 (A0A2U3NW44), MRAB57_3785 (A0A2U3NWQ3), MRAB57_3789 (A0A2U3NWW3), MRAB57_4725 (A0A2U3NZF5), MRAB57_4735 (A0A2U3NZG5), MRAB57_4906 (A0A2U3NZW5), MRAB57_4907 (A0A2U3NZY4), MRAB57_4904 (A0A2U3NZY7)

Pathway: mycobactin biosynthesis (siderophore biosynthesis) in Mycobacterium rhizamassiliense.
